CTP biosynthesis via de novo pathway in Frankia torreyi

Class: Pyrimidine metabolism. Proteins placed by automatic annotation (unreviewed entries).

Sub-pathway: UDP from UMP (UMPK route)
Step 1 of 1: UMP kinase (EC 2.7.4.22). Genes: pyrH (FF36_01134, A0A0D8BLW1)
  UMP + ATP = UDP + ADP [RHEA:24400]

Sub-pathway: CTP from UDP
Step 2 of 2: CTP synthase (glutamine hydrolyzing) (EC 6.3.4.2). Genes: FF36_03434 (A0A0D8BFF5)
  UTP + L-glutamine + ATP + H2O = CTP + L-glutamate + ADP + phosphate + 2 H(+) [RHEA:26426]
Step 2 of 2: CTP synthase (glutamine hydrolyzing) (EC 6.3.4.2). Genes: pyrG (FF36_05020, A0A0D8B970)
  UTP + L-glutamine + ATP + H2O = CTP + L-glutamate + ADP + phosphate + 2 H(+) [RHEA:26426]
  UTP + NH4(+) + ATP = CTP + ADP + phosphate + 2 H(+) [RHEA:16597]
  L-glutamine + H2O = L-glutamate + NH4(+) [RHEA:15889]
